L-methionine biosynthesis via de novo pathway in Jejuia pallidilutea

Class: Amino-acid biosynthesis. Proteins placed by automatic annotation (unreviewed entries).

Sub-pathway: L-homoserine from L-aspartate
Step 1 of 3: aspartate kinase (EC 2.7.2.4). Genes: JCM19538_2427 (A0A090VMN7), JCM19538_2275 (A0A098LNJ0)
  L-aspartate + ATP = 4-phospho-L-aspartate + ADP [RHEA:23776]
Step 1 of 3: aspartate kinase (EC 2.7.2.4); homoserine dehydrogenase (EC 1.1.1.3). Genes: JCM19538_2539 (A0A090VMY7), JCM19538_459 (A0A090WI12)
  L-aspartate + ATP = 4-phospho-L-aspartate + ADP [RHEA:23776]
  L-homoserine + NAD(+) = L-aspartate 4-semialdehyde + NADH + H(+) [RHEA:15757]
  L-homoserine + NADP(+) = L-aspartate 4-semialdehyde + NADPH + H(+) [RHEA:15761]
Step 2 of 3: aspartate-semialdehyde dehydrogenase (EC 1.2.1.11). Genes: asd (JCM19538_1953, A0A090VZH4)
  L-aspartate 4-semialdehyde + phosphate + NADP(+) = 4-phospho-L-aspartate + NADPH + H(+) [RHEA:24284]

Sub-pathway: L-methionine from L-homocysteine (MetH route)
Step 1 of 1: methionine synthase (EC 2.1.1.13). Genes: JCM19538_2556 (A0A098LPA3)
  (6S)-5-methyl-5,6,7,8-tetrahydrofolate + L-homocysteine = (6S)-5,6,7,8-tetrahydrofolate + L-methionine [RHEA:11172]
